Organism: Streptomyces odorifer. Proteins placed by automatic annotation (unreviewed entries).

Sub-pathway: UDP from UMP (UMPK route)
Step 1 of 1: UMP kinase (EC 2.7.4.22). Genes: pyrH (G6W59_15965, A0A7Y6F1M9)
  UMP + ATP = UDP + ADP [RHEA:24400]

Sub-pathway: CTP from UDP
Step 2 of 2: CTP synthase (glutamine hydrolyzing) (EC 6.3.4.2). Genes: pyrG (G6W59_22520, A0A7Y6CE59)
  UTP + L-glutamine + ATP + H2O = CTP + L-glutamate + ADP + phosphate + 2 H(+) [RHEA:26426]
  UTP + NH4(+) + ATP = CTP + ADP + phosphate + 2 H(+) [RHEA:16597]
  L-glutamine + H2O = L-glutamate + NH4(+) [RHEA:15889]

Pathway: CTP biosynthesis via de novo pathway (pyrimidine metabolism) in Streptomyces odorifer.
